Pathway: Pyrimidine metabolism - Taylorella equigenitalis 14/56
KEGG pathway teg00240
Organism: Taylorella equigenitalis 14/56 (Prokaryotes > Bacteria > Betaproteobacteria > Taylorella)
Derived from the reference map by orthology, which does not show that the pathway is active here.
Class: Metabolism > Nucleotide metabolism

[Pyrimidine deoxyribonucleotide biosynthesis, UDP => dTTP (module M00938, complete in this genome)]
1) UDP => dUDP. dUDP + Thioredoxin disulfide + H2O <=> Thioredoxin + UDP (R02018, EC 1.17.4.1). Catalysed by ribonucleoside-diphosphate reductase alpha chain: nrdA (KUK_0411); ribonucleoside-diphosphate reductase beta chain: nrdB (KUK_0412).
2) dUDP <=> dUTP. ATP + dUDP <=> ADP + dUTP (R02331, EC 2.7.4.6). Catalysed by nucleoside-diphosphate kinase: ndk (KUK_1254).
3) dUTP => dUMP. dUTP + H2O <=> dUMP + Diphosphate (R02100, EC 3.6.1.23). Catalysed by dUTP diphosphatase: dut (KUK_0254).
4) dUMP => dTMP. dUMP + 5,10-Methylenetetrahydrofolate <=> Dihydrofolate + dTMP (R02101, EC 2.1.1.45). Catalysed by thymidylate synthase: KUK_0937.
5) dTMP => dTDP. ATP + dTMP <=> ADP + dTDP (R02094, EC 2.7.4.9). Catalysed by dTMP kinase: tmk (KUK_0658).
6) dTDP <=> dTTP. ATP + dTDP <=> ADP + dTTP (R02093, EC 2.7.4.6). Catalysed by nucleoside-diphosphate kinase: ndk.

[Pyrimidine ribonucleotide biosynthesis, UMP => UDP/UTP,CDP/CTP (module M00052, complete in this genome)]
1) UMP <=> UDP. ATP + UMP <=> ADP + UDP (R00158, EC 2.7.4.22). Catalysed by uridylate kinase: pyrH (KUK_0634).
2) UDP <=> UTP. ATP + UDP <=> ADP + UTP (R00156, EC 2.7.4.6). Catalysed by nucleoside-diphosphate kinase: ndk.
3) UTP => CTP. ATP + UTP + Ammonia <=> ADP + Orthophosphate + CTP (R00571, EC 6.3.4.2). Catalysed by CTP synthase: pyrG (KUK_1404). Alternatively: ATP + UTP + L-Glutamine + H2O <=> ADP + Orthophosphate + CTP + L-Glutamate (R00573, EC 6.3.4.2). Catalysed by CTP synthase: pyrG.
4) CTP <=> CDP. ATP + CDP <=> ADP + CTP (R00570, EC 2.7.4.6). Catalysed by nucleoside-diphosphate kinase: ndk.

[Deoxyribonucleotide biosynthesis, ADP/GDP/CDP/UDP => dATP/dGTP/dCTP/dUTP (module M00053, complete in this genome)]
1) ADP => dADP. dADP + Thioredoxin disulfide + H2O <=> Thioredoxin + ADP (R02017, EC 1.17.4.1). Catalysed by ribonucleoside-diphosphate reductase alpha chain: nrdA; ribonucleoside-diphosphate reductase beta chain: nrdB.
2) dADP => dATP. ATP + dADP <=> ADP + dATP (R01137, EC 2.7.4.6). Catalysed by nucleoside-diphosphate kinase: ndk.
3) New starting compound: GDP => dGDP. dGDP + Thioredoxin disulfide + H2O <=> GDP + Thioredoxin (R02019, EC 1.17.4.1). Catalysed by ribonucleoside-diphosphate reductase alpha chain: nrdA; ribonucleoside-diphosphate reductase beta chain: nrdB.
4) dGDP => dGTP. ATP + dGDP <=> ADP + dGTP (R01857, EC 2.7.4.6). Catalysed by nucleoside-diphosphate kinase: ndk.
5) New starting compound: CDP => dCDP. dCDP + Thioredoxin disulfide + H2O <=> Thioredoxin + CDP (R02024, EC 1.17.4.1). Catalysed by ribonucleoside-diphosphate reductase alpha chain: nrdA; ribonucleoside-diphosphate reductase beta chain: nrdB.
6) dCDP <=> dCTP. ATP + dCDP <=> ADP + dCTP (R02326, EC 2.7.4.6). Catalysed by nucleoside-diphosphate kinase: ndk.
7) New starting compound: UDP => dUDP. Reaction R02018 (nrdA, nrdB), as in step 1 of module M00938.
8) dUDP <=> dUTP. Reaction R02331 (ndk), as in step 2 of module M00938.

[De novo pyrimidine biosynthesis, glutamine (+ PRPP) => UMP (module M00051, partly present)]
1) L-Glutamine => Carbamoyl phosphate. 2 ATP + L-Glutamine + HCO3- + H2O <=> 2 ADP + Orthophosphate + L-Glutamate + Carbamoyl phosphate (R00575, EC 6.3.5.5). Catalysed by carbamoyl-phosphate synthase large subunit: carB (KUK_1374); carbamoyl-phosphate synthase small subunit: carA (KUK_1373).
2) Carbamoyl phosphate => N-Carbamoyl-L-aspartate. Carbamoyl phosphate + L-Aspartate <=> Orthophosphate + N-Carbamoyl-L-aspartate (R01397, EC 2.1.3.2). Catalysed by aspartate carbamoyltransferase catalytic subunit: pyrB (KUK_0268).
3) N-Carbamoyl-L-aspartate <=> (S)-Dihydroorotate. (S)-Dihydroorotate + H2O <=> N-Carbamoyl-L-aspartate (R01993, EC 3.5.2.3). Catalysed by dihydroorotase: pyrC (KUK_0127), pyrC (KUK_0269).
4) (S)-Dihydroorotate <=> Orotate. (S)-Dihydroorotate + Quinone <=> Orotate + Hydroquinone (R01868, EC 1.3.5.2). Catalysed by dihydroorotate dehydrogenase: pyrD (KUK_1341).
5) Orotate + 5-Phospho-alpha-D-ribose 1-diphosphate <=> Orotidine 5'-phosphate. Orotidine 5'-phosphate + Diphosphate <=> Orotate + 5-Phospho-alpha-D-ribose 1-diphosphate (R01870, EC 2.4.2.10). Catalysed by orotate phosphoribosyltransferase: pyrE (KUK_1429).
6) Orotidine 5'-phosphate => UMP. Orotidine 5'-phosphate <=> UMP + CO2 (R00965, EC 4.1.1.23). Catalysed by orotidine-5'-phosphate decarboxylase: KUK_1178.

[Further reactions]
* Uracil => UMP. UMP + Diphosphate <=> Uracil + 5-Phospho-alpha-D-ribose 1-diphosphate (R00966, EC 2.4.2.9). Catalysed by uracil phosphoribosyltransferase: upp (KUK_0322).
* UMP => Uridine. UMP + H2O <=> Uridine + Orthophosphate (R00963, EC 3.1.3.5). Catalysed by 5'/3'-nucleotidase: surE (KUK_1272).
* dUMP => dUDP. ATP + dUMP <=> ADP + dUDP (R02098, EC 2.7.4.9). Catalysed by dTMP kinase: tmk.
* dUMP => Deoxyuridine. dUMP + H2O <=> Deoxyuridine + Orthophosphate (R02102, EC 3.1.3.5). Catalysed by 5'/3'-nucleotidase: surE.
* dTMP => Thymidine. dTMP + H2O <=> Thymidine + Orthophosphate (R01569, EC 3.1.3.5). Catalysed by 5'/3'-nucleotidase: surE.
* dTTP => dTMP. dTTP + H2O <=> dTMP + Diphosphate (R11323, EC 3.6.1.-). Catalysed by nucleoside triphosphate pyrophosphatase: KUK_0025.
* UTP => UMP. UTP + H2O <=> UMP + Diphosphate (R00662, EC 3.6.1.-). Catalysed by nucleoside triphosphate pyrophosphatase: KUK_0025.
* CTP => CMP. CTP + H2O <=> CMP + Diphosphate (R00515, EC 3.6.1.-). Catalysed by nucleoside triphosphate pyrophosphatase: KUK_0025.
* CMP => Cytidine. CMP + H2O <=> Cytidine + Orthophosphate (R00511, EC 3.1.3.5). Catalysed by 5'/3'-nucleotidase: surE.
* CMP <=> CDP. ATP + CMP <=> ADP + CDP (R00512, EC 2.7.4.25). Catalysed by CMP/dCMP kinase: cmk (KUK_0430).
* dCMP => Deoxycytidine. dCMP + H2O <=> Deoxycytidine + Orthophosphate (R01664, EC 3.1.3.5). Catalysed by 5'/3'-nucleotidase: surE.
* dCMP <=> dCDP. ATP + dCMP <=> ADP + dCDP (R01665, EC 2.7.4.25). Catalysed by CMP/dCMP kinase: cmk.
* 2'-Deoxy-5-hydroxymethylcytidine-5'-diphosphate => 2'-Deoxy-5-hydroxymethylcytidine-5'-triphosphate. 2'-Deoxy-5-hydroxymethylcytidine-5'-diphosphate + ATP <=> 2'-Deoxy-5-hydroxymethylcytidine-5'-triphosphate + ADP (R00139, EC 2.7.4.6). Catalysed by nucleoside-diphosphate kinase: ndk.
* dCTP => dUTP. dCTP + H2O <=> dUTP + Ammonia (R02325, EC 3.5.4.13). Catalysed by dCTP deaminase: dcd (KUK_0943).
* 3'-UMP => Uridine. 3'-UMP + H2O <=> Uridine + Orthophosphate (R01877, EC 3.1.3.6). Catalysed by 5'/3'-nucleotidase: surE.
* 3'-CMP => Cytidine. 3'-CMP + H2O <=> Cytidine + Orthophosphate (R02370, EC 3.1.3.6). Catalysed by 5'/3'-nucleotidase: surE.

[Modules complete in this genome]
* Pyrimidine ribonucleotide biosynthesis, UMP => UDP/UTP,CDP/CTP (M00052)
* Deoxyribonucleotide biosynthesis, ADP/GDP/CDP/UDP => dATP/dGTP/dCTP/dUTP (M00053)
* Pyrimidine deoxyribonucleotide biosynthesis, UDP => dTTP (M00938)
